# Phytohormone action > brassinosteroid > perception and signal transduction > receptor complex > co-receptor protein kinase (BAK/SERK)

Organism: Brassica oleracea
Source: MapMan bin assignment (PLAZA 5.0)

Genes assigned to this bin (7):
- BolC1t00505H
- BolC3t17876H
- BolC3t20953H
- BolC6t38639H
- BolC6t39642H
- BolC7t41327H
- BolC7t46409H

Identifier: 11.3.2.1.2
Parent bin: Phytohormone action > brassinosteroid > perception and signal transduction > receptor complex
